A KEGG organism pathway
Organism: Lacticaseibacillus zeae (Prokaryotes > Bacteria > Bacilli > Lacticaseibacillus)
Projected from a reference pathway through KEGG orthologs, so not all of it need apply to this organism.

Reactions
  D-Glucose 1-phosphate => dTDP-glucose. dTTP + D-Glucose 1-phosphate <=> Diphosphate + dTDP-glucose (R02328, EC 2.7.7.24). Catalysed by glucose-1-phosphate thymidylyltransferase: rfbA (KG087_09540).
  dTDP-glucose => dTDP-4-oxo-6-deoxy-D-glucose. dTDP-glucose <=> dTDP-4-oxo-6-deoxy-D-glucose + H2O (R06513, EC 4.2.1.46). Catalysed by dTDP-glucose 4,6-dehydratase: rfbB (KG087_09530).

The pathway described above: Acarbose and validamycin biosynthesis - Lacticaseibacillus zeae
KEGG pathway lze00525
Class: Metabolism > Biosynthesis of other secondary metabolites
